# Glycerophospholipid metabolism - Fusobacterium nucleatum subsp. nucleatum ATCC 25586
KEGG pathway fnu00564
Organism: Fusobacterium nucleatum subsp. nucleatum ATCC 25586 (Prokaryotes > Bacteria > Fusobacteriota > Fusobacterium)
Projected from a reference pathway through KEGG orthologs, so not all of it need apply to this organism.
Class: Metabolism > Lipid metabolism

Phosphatidylethanolamine (PE) biosynthesis, PA => PS => PE (module M00093, complete in this genome):
(1) Phosphatidate => CDP-diacylglycerol. CTP + Phosphatidate <=> Diphosphate + CDP-diacylglycerol (R01799, EC 2.7.7.41). Catalysed by phosphatidate cytidylyltransferase: FN1308, FN1325.
(2) CDP-diacylglycerol => Phosphatidylserine. CDP-diacylglycerol + L-Serine <=> CMP + Phosphatidylserine (R01800, EC 2.7.8.8). Catalysed by CDP-diacylglycerol---serine O-phosphatidyltransferase: FN0991.
(3) Phosphatidylserine => Phosphatidylethanolamine. Phosphatidylserine <=> Phosphatidylethanolamine + CO2 (R02055, EC 4.1.1.65). Catalysed by phosphatidylserine decarboxylase: FN0347.

Further reactions:
- sn-Glycero-3-phosphocholine => sn-Glycerol 3-phosphate + Choline. sn-Glycero-3-phosphocholine + H2O <=> Choline + sn-Glycerol 3-phosphate (R01030, EC 3.1.4.46). Catalysed by glycerophosphoryl diester phosphodiesterase: FN1908, FN1891.
- sn-Glycerol 3-phosphate <=> Glycerone phosphate. sn-Glycerol 3-phosphate + NAD+ <=> Glycerone phosphate + NADH + H+ (R00842, EC 1.1.1.94). Catalysed by glycerol-3-phosphate dehydrogenase (NAD(P)+): FN0906.
- sn-Glycerol 3-phosphate <=> Glycerone phosphate. sn-Glycerol 3-phosphate + NADP+ <=> Glycerone phosphate + NADPH + H+ (R00844, EC 1.1.1.94). Catalysed by glycerol-3-phosphate dehydrogenase (NAD(P)+): FN0906.
- sn-Glycerol 3-phosphate <=> Glycerone phosphate. sn-Glycerol 3-phosphate + FAD <=> Glycerone phosphate + FADH2 (R00848, EC 1.1.5.3). Catalysed by glycerol-3-phosphate dehydrogenase: FN0183.
- sn-Glycerol 3-phosphate => 1-Acyl-sn-glycerol 3-phosphate. Acyl phosphate + sn-Glycerol 3-phosphate <=> 1-Acyl-sn-glycerol 3-phosphate + Orthophosphate (R12241, EC 2.3.1.275). Catalysed by acyl phosphate:glycerol-3-phosphate acyltransferase: FN0537.
- Ethanolamine <=> Acetaldehyde. Ethanolamine <=> Acetaldehyde + Ammonia (R00749, EC 4.3.1.7). Catalysed by ethanolamine ammonia-lyase large subunit: FN0079; ethanolamine ammonia-lyase small subunit: FN0080; ethanolamine utilization protein EutA: FN0078.
- sn-Glycero-3-phosphoethanolamine => Ethanolamine + sn-Glycerol 3-phosphate. sn-Glycero-3-phosphoethanolamine + H2O <=> Ethanolamine + sn-Glycerol 3-phosphate (R01470, EC 3.1.4.46). Catalysed by glycerophosphoryl diester phosphodiesterase: FN1908, FN1891.
- CDP-diacylglycerol => Phosphatidylglycerophosphate. CDP-diacylglycerol + sn-Glycerol 3-phosphate <=> CMP + Phosphatidylglycerophosphate (R01801, EC 2.7.8.5). Catalysed by CDP-diacylglycerol---glycerol-3-phosphate 3-phosphatidyltransferase: FN1709, FN1307.
- Phosphatidylglycerophosphate => Phosphatidylglycerol. Phosphatidylglycerophosphate + H2O <=> Phosphatidylglycerol + Orthophosphate (R02029, EC 3.1.3.27). Catalysed by phosphatidylglycerophosphatase A: FN1930.
- Phosphatidylglycerol => Cardiolipin. 2 Phosphatidylglycerol <=> Cardiolipin + Glycerol (R07390, EC 2.7.8.-). Catalysed by cardiolipin synthase A/B: FN0923.

Modules complete in this genome:
- Phosphatidylethanolamine (PE) biosynthesis, PA => PS => PE (M00093)
